GMP biosynthesis via salvage pathway in Klebsiella pneumoniae subsp. ozaenae

Class: Purine metabolism. Proteins placed by automatic annotation (unreviewed entries).

Sub-pathway: GMP from guanine
Step 1 of 1: hypoxanthine phosphoribosyltransferase (EC 2.4.2.8); xanthine phosphoribosyltransferase (EC 2.4.2.22). Genes: gpt (NCTC5050_06339, A0A377Z1B0)
  GMP + diphosphate = guanine + 5-phospho-alpha-D-ribose 1-diphosphate [RHEA:25424]
  IMP + diphosphate = hypoxanthine + 5-phospho-alpha-D-ribose 1-diphosphate [RHEA:17973]
  XMP + diphosphate = xanthine + 5-phospho-alpha-D-ribose 1-diphosphate [RHEA:10800]
